Pyrimidine degradation in Pseudooceanicola algae Lw-13e

Genome GCF_003590145.2 (Alphaproteobacteria); 7 of 7 orthologous groups present.

- SsuD, Pyrimidine monooxygenase RutA (COG2141; EC 1.14.99.46): PSAL_RS03310 (WP_119839871.1, 340 aa), PSAL_RS08475 (WP_119838988.1, 369 aa), PSAL_RS16030 (WP_119838452.1, 341 aa)
- PncA, Ureidoacrylate amidohydrolase (COG1335; EC 3.5.1.110): PSAL_RS06185 (WP_119840633.1, 228 aa), PSAL_RS12620 (WP_119840985.1, 199 aa), PSAL_RS14650 (WP_119839307.1, 203 aa)
- RidA, Enamine deaminase RidA (COG0251; EC 3.5.99.10): PSAL_RS07490 (WP_119838814.1, 131 aa), PSAL_RS08900 (WP_119839066.1, 135 aa), PSAL_RS08965 (WP_119837598.1, 138 aa), PSAL_RS10740 (WP_119837735.1, 137 aa), PSAL_RS15310 (WP_119839424.1, 154 aa), PSAL_RS17420 (WP_196941877.1, 128 aa), PSAL_RS17975 (WP_119840498.1, 130 aa), PSAL_RS18920 (WP_119840920.1, 113 aa)
- NfnB, Malonic semialdehyde reductase (COG0778; EC 1.1.1.298): PSAL_RS16780 (WP_119838706.1, 192 aa)
- YdfG, 3-hydroxy acid dehydrogenase (COG4221; 1.1.1.298;EC 1.1.1.381): PSAL_RS02625 (WP_119839631.1, 217 aa), PSAL_RS14250 (WP_119839240.1, 251 aa)
- RutF, NADH-flavin reductase (COG1853; EC 1.5.1.42): PSAL_RS00825 (WP_119838637.1, 201 aa), PSAL_RS07900 (WP_196222767.1, 166 aa), PSAL_RS08525 (WP_119838998.1, 167 aa), PSAL_RS10805 (WP_196941846.1, 198 aa), PSAL_RS12130 (WP_196941852.1, 172 aa), PSAL_RS12855 (WP_231388516.1, 218 aa)
- UraA, Xanthine/uracil permease (COG2233): PSAL_RS07445 (WP_196222756.1, 559 aa), PSAL_RS14165 (WP_119839225.1, 458 aa)
